UDP-N-acetyl-alpha-D-glucosamine biosynthesis in Roseovarius lutimaris

Class: Nucleotide-sugar biosynthesis. Proteins placed by automatic annotation (unreviewed entries).

Sub-pathway: UDP-N-acetyl-alpha-D-glucosamine from N-acetyl-alpha-D-glucosamine 1-phosphate
Step 1 of 1: UDP-N-acetylglucosamine diphosphorylase (EC 2.7.7.23); glucosamine-1-phosphate N-acetyltransferase (EC 2.3.1.157). Genes: glmU (SAMN04487859_10153, A0A1I4YA36)
  N-acetyl-alpha-D-glucosamine 1-phosphate + UTP + H(+) = UDP-N-acetyl-alpha-D-glucosamine + diphosphate [RHEA:13509]
  alpha-D-glucosamine 1-phosphate + acetyl-CoA = N-acetyl-alpha-D-glucosamine 1-phosphate + CoA + H(+) [RHEA:13725]
